A KEGG organism pathway
Organism: Shewanella yunxiaonensis (Prokaryotes > Bacteria > other Gammaproteobacteria > Shewanella)
The steps and any description are KEGG's general ones. This genome's genes are matched to them by orthology.

[Reaction sequence 1]
1) Acetyl-CoA <=> Acetyl phosphate. Acetyl-CoA + Orthophosphate <=> CoA + Acetyl phosphate (R00230, EC 2.3.1.8). Catalysed by phosphate acetyltransferase: pta (KDN34_07045).
2) Acetyl phosphate <=> Acetate. ATP + Acetate <=> ADP + Acetyl phosphate (R00315, EC 2.7.2.1). Catalysed by acetate kinase: KDN34_07050.

[Further reactions]
- L-Glutamate => 2-Oxoglutarate. L-Glutamate + NAD+ + H2O <=> 2-Oxoglutarate + Ammonia + NADH + H+ (R00243, EC 1.4.1.2). Catalysed by glutamate dehydrogenase: KDN34_09675.
- Taurine => 5-L-Glutamyl-taurine. (5-L-Glutamyl)-peptide + Taurine <=> Peptide + 5-L-Glutamyl-taurine (R01687, EC 2.3.2.2). Catalysed by gamma-glutamyltranspeptidase / glutathione hydrolase: ggt (KDN34_03130), ggt (KDN34_03715), ggt (KDN34_07465).
- L-Alanine <=> Pyruvate. L-Alanine + NAD+ + H2O <=> Pyruvate + Ammonia + NADH + H+ (R00396, EC 1.4.1.1). Catalysed by alanine dehydrogenase: ald (KDN34_08795).

Name of this pathway: Taurine and hypotaurine metabolism - Shewanella yunxiaonensis
KEGG pathway syk00430
Class: Metabolism > Metabolism of other amino acids

[Modules complete in this genome]
- Phosphate acetyltransferase-acetate kinase pathway, acetyl-CoA => acetate (M00579)
